1,6-anhydro-N-acetylmuramate degradation in Solilutibacter tolerans

Class: Amino-sugar metabolism. Proteins placed by automatic annotation (unreviewed entries).

Member: anhydro-N-acetylmuramic acid kinase (EC 2.7.1.170). Genes: anmK (SAMN05421546_0827, A0A1N6QWS6)
  1,6-anhydro-N-acetyl-beta-muramate + ATP + H2O = N-acetyl-D-muramate 6-phosphate + ADP + H(+) [RHEA:24952]
